Pathway: Monobactam biosynthesis - Dellaglioa kimchii
KEGG pathway dki00261
Organism: Dellaglioa kimchii (Prokaryotes > Bacteria > Bacilli > Dellaglioa)
Projected from a reference pathway through KEGG orthologs, so not all of it need apply to this organism.
Only part of this genome's gene assignments is listed here.
Class: Metabolism > Biosynthesis of other secondary metabolites

[Reactions]
* L-Aspartate => 4-Phospho-L-aspartate. ATP + L-Aspartate <=> ADP + 4-Phospho-L-aspartate (R00480, EC 2.7.2.4). Catalysed by aspartate kinase: dapG (ACE83Q_01430).
* Pyruvate + L-Aspartate 4-semialdehyde => (2S,4S)-4-Hydroxy-2,3,4,5-tetrahydrodipicolinate. L-Aspartate 4-semialdehyde + Pyruvate <=> (2S,4S)-4-Hydroxy-2,3,4,5-tetrahydrodipicolinate + H2O (R10147, EC 4.3.3.7). Catalysed by 4-hydroxy-tetrahydrodipicolinate synthase: dapA (ACE83Q_01670).
* (2S,4S)-4-Hydroxy-2,3,4,5-tetrahydrodipicolinate => 2,3,4,5-Tetrahydrodipicolinate. 2,3,4,5-Tetrahydrodipicolinate + NAD+ + H2O <=> (2S,4S)-4-Hydroxy-2,3,4,5-tetrahydrodipicolinate + NADH + H+ (R04198, EC 1.17.1.8). Catalysed by 4-hydroxy-tetrahydrodipicolinate reductase: dapB (ACE83Q_02255).
* (2S,4S)-4-Hydroxy-2,3,4,5-tetrahydrodipicolinate => 2,3,4,5-Tetrahydrodipicolinate. 2,3,4,5-Tetrahydrodipicolinate + NADP+ + H2O <=> (2S,4S)-4-Hydroxy-2,3,4,5-tetrahydrodipicolinate + NADPH + H+ (R04199, EC 1.17.1.8). Catalysed by 4-hydroxy-tetrahydrodipicolinate reductase: dapB.
